One subsystem of EMBL GEMs Marinovum algicola DG 898, a genome-scale metabolic model of Marinovum algicola DG 898: 13 reactions and 8 genes.
The model file names no subsystems; reactions are grouped by the subsystem or pathway that their identifiers have in BiGG, VMH, KEGG or MetaCyc, so a group may be only a fragment of its pathway.

1. Aldehyde dehydrogenase  propanal  NAD
   H2O + Nicotinamide adenine dinucleotide + Propanal -> 2 H+ + Nicotinamide adenine dinucleotide - reduced + Propionate (n-C3:0)  (cytosol)
   Genes: WP_048535780.1

2. Aldehyde dehydrogenase  aminoacetaldehyde  NAD
   H2O + Nicotinamide adenine dinucleotide + Aminoacetaldehyde -> Glycine + H+ + Nicotinamide adenine dinucleotide - reduced  (cytosol)
   Genes: WP_048535780.1

3. Aldehyde dehydrogenase  hexanal  NAD, EC 1.2.1.3, 1.2.1.36, 1.2.1.48
   H2O + Nicotinamide adenine dinucleotide + Hexanal -> 2 H+ + Hexanoate (n-C6:0) + Nicotinamide adenine dinucleotide - reduced  (cytosol)
   Genes: WP_048535780.1

4. Arabinose reductase, EC 1.1.1.2, 1.1.1.21
   L-Arabinose + H+ + Nicotinamide adenine dinucleotide phosphate - reduced <-> Nicotinamide adenine dinucleotide phosphate + L Arabinitol  (cytosol)
   Genes: WP_048535872.1

5. FORAMD, EC 3.5.1.49
   H2O + Formamide -> Formate + Ammonium  (cytosol)
   Genes: WP_048530731.1

6. Galactarate dehydratase, EC 4.2.1.42
   D Galactarate -> H2O + 5 Dehydro 4 deoxy D glucarate  (cytosol)
   Genes: WP_048529263.1

7. 5 dehydro 4 deoxyglucarate aldolase, EC 4.1.2.20
   5 Dehydro 4 deoxy D glucarate -> Pyruvate + 2 Hydroxy 3 oxopropanoate  (cytosol)

8. 2 hydroxy 3 oxopropionate reductase  NAD, EC 1.1.1, 1.1.1.60
   (R)-Glycerate + Nicotinamide adenine dinucleotide <-> H+ + Nicotinamide adenine dinucleotide - reduced + 2 Hydroxy 3 oxopropanoate  (cytosol)
   Genes: WP_048531270.1

9. Inositol catabolic reactions  lumped
   ATP + 2-Inosose -> ADP + Dihydroxyacetone phosphate + 2 H+ + Malonate semialdehyde  (cytosol)

10. Alpha N arabinofuranosidase
   3 H2O + Alpha L Arabinan -> 3 L-Arabinose  (extracellular space)
   Genes: WP_048535111.1

11. Methyl cis aconitase
   2-Methylcitrate <-> Methylisocitrate  (cytosol)

12. Maltodextrin glucosidase  dextrin
   2 H2O + Dextrin -> 2 D-Glucose  (cytosol)
   Genes: WP_048531767.1

13. Tartrate decarboxylase, EC 4.1.1.73
   H+ + L-tartrate -> CO2 + (R)-Glycerate  (cytosol)
   Genes: WP_048534481.1

Genes: WP_048535780.1, WP_048535872.1, WP_048530731.1, WP_048529263.1, WP_048531270.1, WP_048535111.1, WP_048531767.1, WP_048534481.1

Subsystem: Carbohydrates and related molecules